# Pyruvate metabolism - Streptomyces pluripotens
KEGG pathway splu00620
Organism: Streptomyces pluripotens (Prokaryotes > Bacteria > Actinomycetota > Streptomyces)
Genes are placed on KEGG's reference pathway by orthology. The organism may not use every step.
Class: Metabolism > Carbohydrate metabolism

[Pyruvate oxidation, pyruvate => acetyl-CoA (module M00307, complete in this genome)]
1. Pyruvate + Thiamin diphosphate => 2-(alpha-Hydroxyethyl)thiamine diphosphate. Pyruvate + Thiamin diphosphate <=> 2-(alpha-Hydroxyethyl)thiamine diphosphate + CO2 (R00014, EC 1.2.4.1). Catalysed by pyruvate dehydrogenase E1 component subunit alpha: LK06_000420; pyruvate dehydrogenase E1 component subunit beta: LK06_000425; pyruvate dehydrogenase E1 component: LK06_007795, LK06_008780.
2. 2-(alpha-Hydroxyethyl)thiamine diphosphate + Enzyme N6-(lipoyl)lysine <=> [Dihydrolipoyllysine-residue acetyltransferase] S-acetyldihydrolipoyllysine + Thiamin diphosphate (R03270, EC 1.2.4.1). Catalysed by pyruvate dehydrogenase E1 component subunit alpha: LK06_000420; pyruvate dehydrogenase E1 component subunit beta: LK06_000425; pyruvate dehydrogenase E1 component: LK06_007795, LK06_008780.
3. [Dihydrolipoyllysine-residue acetyltransferase] S-acetyldihydrolipoyllysine <=> Acetyl-CoA + Enzyme N6-(dihydrolipoyl)lysine. Acetyl-CoA + Enzyme N6-(dihydrolipoyl)lysine <=> CoA + [Dihydrolipoyllysine-residue acetyltransferase] S-acetyldihydrolipoyllysine (R02569, EC 2.3.1.12). Catalysed by pyruvate dehydrogenase E2 component (dihydrolipoyllysine-residue acetyltransferase): LK06_000430, LK06_007785.
Alternative to steps 1-3: Pyruvate => Acetyl-CoA. Pyruvate + CoA + NAD+ <=> Acetyl-CoA + CO2 + NADH + H+ (R00209, EC 1.2.1.104). Catalysed by pyruvate dehydrogenase E1 component subunit alpha: LK06_000420; pyruvate dehydrogenase E1 component subunit beta: LK06_000425; pyruvate dehydrogenase E1 component: LK06_007795, LK06_008780; dihydrolipoyl dehydrogenase: LK06_007780; pyruvate dehydrogenase E2 component (dihydrolipoyllysine-residue acetyltransferase): LK06_000430, LK06_007785. Alternatively: 2 Reduced ferredoxin + Acetyl-CoA + CO2 + 2 H+ <=> 2 Oxidized ferredoxin + Pyruvate + CoA (R01196, EC 1.2.7.11). Catalysed by 2-oxoglutarate/2-oxoacid ferredoxin oxidoreductase subunit alpha: LK06_012670; 2-oxoglutarate/2-oxoacid ferredoxin oxidoreductase subunit beta: LK06_012675.
4. Enzyme N6-(dihydrolipoyl)lysine <=> Enzyme N6-(lipoyl)lysine. Enzyme N6-(dihydrolipoyl)lysine + NAD+ <=> Enzyme N6-(lipoyl)lysine + NADH + H+ (R07618, EC 1.8.1.4). Catalysed by dihydrolipoyl dehydrogenase: LK06_007780.

[Phosphate acetyltransferase-acetate kinase pathway, acetyl-CoA => acetate (module M00579, complete in this genome)]
1. Acetyl-CoA <=> Acetyl phosphate. Acetyl-CoA + Orthophosphate <=> CoA + Acetyl phosphate (R00230, EC 2.3.1.8). Catalysed by phosphate acetyltransferase: LK06_023470.
2. Acetyl phosphate <=> Acetate. ATP + Acetate <=> ADP + Acetyl phosphate (R00315, EC 2.7.2.1). Catalysed by acetate kinase: LK06_023465.

[CAM (Crassulacean acid metabolism), dark (module M00168, complete in this genome)]
1. Phosphoenolpyruvate + CO2 => Oxaloacetate. Orthophosphate + Oxaloacetate <=> H2O + Phosphoenolpyruvate + CO2 (R00345, EC 4.1.1.31). Catalysed by phosphoenolpyruvate carboxylase: LK06_019735.
2. Oxaloacetate <=> (S)-Malate. (S)-Malate + NAD+ <=> Oxaloacetate + NADH + H+ (R00342, EC 1.1.1.37). Catalysed by malate dehydrogenase: LK06_020325.

[Further reactions]
Pyruvate <=> Phosphoenolpyruvate. ATP + Pyruvate + Orthophosphate <=> AMP + Phosphoenolpyruvate + Diphosphate (R00206, EC 2.7.9.1). Catalysed by pyruvate, orthophosphate dikinase: LK06_000135, LK06_009225.
Phosphoenolpyruvate => Pyruvate. ATP + Pyruvate <=> ADP + Phosphoenolpyruvate (R00200, EC 2.7.1.40). Catalysed by pyruvate kinase: LK06_023460, LK06_006920.
Acetyl phosphate => Acetate. Acetyl phosphate + H2O <=> Acetate + Orthophosphate (R00317, EC 3.6.1.7). Catalysed by acylphosphatase: LK06_024240.
Acetate <=> Acetyl-CoA. ATP + Acetate + CoA <=> ADP + Acetyl-CoA + Orthophosphate (R00229, EC 6.2.1.13). Catalysed by acetate---CoA ligase (ADP-forming): LK06_018785.
Acetyl-CoA + Formate <=> Pyruvate. Acetyl-CoA + Formate <=> CoA + Pyruvate (R00212, EC 2.3.1.54). Catalysed by formate C-acetyltransferase: LK06_029160.
Acetate <=> Acetyl adenylate. ATP + Acetate <=> Diphosphate + Acetyl adenylate (R00316, EC 6.2.1.1). Catalysed by acetyl-CoA synthetase: LK06_027210, LK06_000415, LK06_014045.
Acetyl adenylate <=> Acetyl-CoA. Acetyl adenylate + CoA <=> AMP + Acetyl-CoA (R00236, EC 6.2.1.1). Catalysed by acetyl-CoA synthetase: LK06_027210, LK06_000415, LK06_014045.
Acetyl-CoA => Acetoacetyl-CoA. 2 Acetyl-CoA <=> CoA + Acetoacetyl-CoA (R00238, EC 2.3.1.9). Catalysed by acetyl-CoA C-acetyltransferase: LK06_030460, LK06_023355, LK06_028490, LK06_008600, LK06_019955, LK06_006990.
Acetyl-CoA => (S)-Malate. (S)-Malate + CoA <=> Acetyl-CoA + H2O + Glyoxylate (R00472, EC 2.3.3.9). Catalysed by malate synthase: LK06_027390.
(S)-Malate <=> Pyruvate. (S)-Malate + NAD+ <=> Pyruvate + CO2 + NADH + H+ (R00214, EC 1.1.1.38). Catalysed by malate dehydrogenase (oxaloacetate-decarboxylating): LK06_022500, LK06_011410.
Pyruvate => Oxaloacetate. ATP + Pyruvate + HCO3- <=> ADP + Orthophosphate + Oxaloacetate (R00344, EC 6.4.1.1). Catalysed by pyruvate carboxylase: LK06_000670.
Acetyl-CoA => Malonyl-CoA. ATP + Acetyl-CoA + HCO3- <=> ADP + Orthophosphate + Malonyl-CoA (R00742, EC 6.4.1.2). Catalysed by acetyl-CoA/propionyl-CoA/long-chain acyl-CoA carboxylase, biotin carboxylase, biotin carboxyl carrier protein: LK06_020765.
Acetyl-CoA => alpha-Isopropylmalate. alpha-Isopropylmalate + CoA <=> Acetyl-CoA + 3-Methyl-2-oxobutanoic acid + H2O (R01213, EC 2.3.3.13). Catalysed by 2-isopropylmalate synthase: LK06_009350, LK06_023975.
(R)-Lactate <=> Pyruvate. (R)-Lactate + NAD+ <=> Pyruvate + NADH + H+ (R00704, EC 1.1.1.28). Catalysed by D-lactate dehydrogenase: LK06_007465.
Phosphoenolpyruvate => Pyruvate. Nucleoside triphosphate + Pyruvate <=> NDP + Phosphoenolpyruvate (R02320, EC 2.7.1.40). Catalysed by pyruvate kinase: LK06_023460, LK06_006920.
Oxaloacetate <=> Phosphoenolpyruvate. GTP + Oxaloacetate <=> GDP + Phosphoenolpyruvate + CO2 (R00431, EC 4.1.1.32). Catalysed by phosphoenolpyruvate carboxykinase (GTP): LK06_021095.
Oxaloacetate <=> Phosphoenolpyruvate. ITP + Oxaloacetate <=> IDP + Phosphoenolpyruvate + CO2 (R00726, EC 4.1.1.32). Catalysed by phosphoenolpyruvate carboxykinase (GTP): LK06_021095.
(S)-Malate <=> Fumarate. (S)-Malate <=> Fumarate + H2O (R01082, EC 4.2.1.2). Catalysed by fumarate hydratase, class I: LK06_021400; fumarate hydratase, class II: aspA (LK06_021365).
Ethanol <=> Acetaldehyde. Ethanol + NADP+ <=> Acetaldehyde + NADPH + H+ (R00746, EC 1.1.1.2). Catalysed by alcohol dehydrogenase (NADP+): LK06_020860.
Acetaldehyde <=> Acetyl-CoA. Acetaldehyde + CoA + NAD+ <=> Acetyl-CoA + NADH + H+ (R00228, EC 1.2.1.10). Catalysed by acetaldehyde dehydrogenase / alcohol dehydrogenase: LK06_029180; acetaldehyde dehydrogenase: LK06_002780.
Acetaldehyde <=> Acetate. Acetaldehyde + NAD+ + H2O <=> Acetate + NADH + H+ (R00710, EC 1.2.1.3). Catalysed by aldehyde dehydrogenase (NAD+): LK06_013825, LK06_005360, LK06_020725, LK06_008545.
Acetaldehyde <=> Acetate. Acetaldehyde + NADP+ + H2O <=> Acetate + NADPH + H+ (R00711, EC 1.2.1.-). Catalysed by aldehyde dehydrogenase: LK06_029455.
Ethanol <=> Acetaldehyde. Ethanol + NAD+ <=> Acetaldehyde + NADH + H+ (R00754, EC 1.1.1.1). Catalysed by S-(hydroxymethyl)glutathione dehydrogenase / alcohol dehydrogenase: LK06_005355, LK06_008435; acetaldehyde dehydrogenase / alcohol dehydrogenase: LK06_029180; alcohol dehydrogenase, propanol-preferring: LK06_000185.
(R)-S-Lactoylglutathione => (R)-Lactate. (R)-S-Lactoylglutathione + H2O <=> Glutathione + (R)-Lactate (R01736, EC 3.1.2.6). Catalysed by hydroxyacylglutathione hydrolase: LK06_004240, LK06_025725, LK06_014360.

[Compounds on the reference map, across all species]
Pyruvate; Acetyl-CoA; Acetate; Oxaloacetate; Succinate; Formate; Thiamin diphosphate; Phosphoenolpyruvate; Malonyl-CoA; Acetaldehyde; Fumarate; (S)-Malate; (S)-Lactate; Acetyl phosphate; (R)-Lactate; Acetoacetyl-CoA; (S)-Lactaldehyde; Ethanol; Methylglyoxal; (R)-Lactaldehyde; (R)-2-Hydroxybutane-1,2,4-tricarboxylate; (R)-2-Ethylmalate; alpha-Isopropylmalate; Acetylenedicarboxylate; (R)-S-Lactoylglutathione; 2-Hydroxyethylenedicarboxylate; 2-(alpha-Hydroxyethyl)thiamine diphosphate; Acetyl adenylate; 2-Propylmalate; Enzyme N6-(lipoyl)lysine; Enzyme N6-(dihydrolipoyl)lysine; [Dihydrolipoyllysine-residue acetyltransferase] S-acetyldihydrolipoyllysine

[Modules complete in this genome]
Phosphate acetyltransferase-acetate kinase pathway, acetyl-CoA => acetate (M00579)
CAM (Crassulacean acid metabolism), dark (M00168)
Pyruvate oxidation, pyruvate => acetyl-CoA (M00307)

[Related pathways]
Glycolysis / Gluconeogenesis; Citrate cycle (TCA cycle); Fatty acid biosynthesis; Alanine, aspartate and glutamate metabolism; Glycine, serine and threonine metabolism; Valine, leucine and isoleucine biosynthesis; Lysine biosynthesis; Glyoxylate and dicarboxylate metabolism; Propanoate metabolism; Butanoate metabolism; Nicotinate and nicotinamide metabolism; Biosynthesis of enediyne antibiotics
